Organism: Rhizorhabdus histidinilytica. Proteins placed by automatic annotation (unreviewed entries).

Sub-pathway: acetoacetate and fumarate from L-phenylalanine
Step 4 of 6: homogentisate 1,2-dioxygenase (EC 1.13.11.5). Genes: hmgA (SAMN06295920_102326, A0A1T5AZ29)
  homogentisate + O2 = 4-maleylacetoacetate + H(+) [RHEA:15449]

Not placed at a step:
Other members. Genes: SAMN06295920_102325 (A0A1T5AYL9)

Pathway: L-phenylalanine degradation (amino-acid degradation) in Rhizorhabdus histidinilytica.
